Organism: Actinidia chinensis
Source: MapMan bin assignment (PLAZA 5.0)

DCL1-HYL1 biogenesis complex (7):
Actinidia22473, Actinidia16061, Actinidia06362, Actinidia29627, Actinidia31039, Actinidia16060, Actinidia33032

Association factor (1):
Actinidia10720

Recruitment factor (4):
Actinidia02033, Actinidia11317, Actinidia31812, Actinidia39865

HYL1-interacting scaffold factor (3):
Actinidia21743 Actinidia32134 Actinidia32135

Nuclear export factor (2):
Actinidia30910, Actinidia05750

Nuclease (2):
Actinidia12025 Actinidia36467

Recruiting factor (2):
Actinidia40112, Actinidia02684

AGO1-regulatory protein (3):
Actinidia14017, Actinidia36506, Actinidia00463

Uridylation and cytidylation (3):
Actinidia02921, Actinidia09572, Actinidia31444

MapMan bin: RNA processing > mRNA silencing > miRNA pathway
Identifier: 16.9.2
Parent bin: RNA processing > mRNA silencing
Child terms with annotated genes: RNA processing > mRNA silencing > miRNA pathway > DCL1-HYL1 miRNA biogenesis complex (7); RNA processing > mRNA silencing > miRNA pathway > pri-miRNA-DCL1 association factor (DAWDLE) (1); RNA processing > mRNA silencing > miRNA pathway > pri-miRNA recruitment factor (STV1) (4); RNA processing > mRNA silencing > miRNA pathway > HYL1-interacting scaffold factor (CARP9) (3); RNA processing > mRNA silencing > miRNA pathway > miRNA nuclear export factor (HASTY) (2); RNA processing > mRNA silencing > miRNA pathway > miRNA nuclease (SDN1) (2); RNA processing > mRNA silencing > miRNA pathway > miRNA recruiting factor (AGO1/AGO10) (2); RNA processing > mRNA silencing > miRNA pathway > AGO1-regulatory protein (SQN) (3); RNA processing > mRNA silencing > miRNA pathway > miRNA uridylation and cytidylation (3)
